EMBL GEMs Mycoplasma meleagridis ATCC 25294: Folate Metabolism
Organism: Mycoplasma meleagridis ATCC 25294
6 reactions and 2 genes.
The model file names no subsystems; reactions are grouped by the subsystem or pathway that their identifiers have in BiGG, VMH, KEGG or MetaCyc, so a group may be only a fragment of its pathway.

reaction | equation | compartment | EC | gene rule | PMID
DHFOR2: Dihydrofolate reductase | 7,8-Dihydrofolate + Nicotinamide adenine dinucleotide phosphate ⇌ Nicotinamide adenine dinucleotide phosphate - reduced + Folate | cytosol | - | - | -
FTHFLi: Formate-tetrahydrofolate ligase | ATP + Formate + 5,6,7,8-Tetrahydrofolate → 10-Formyltetrahydrofolate + ADP + Phosphate | cytosol | 6.3.4.3 | WP_046097070.1 | -
MTHFC: Methenyltetrahydrofolate cyclohydrolase | H2O + 5,10-Methenyltetrahydrofolate ⇌ 10-Formyltetrahydrofolate + H+ | cytosol | 3.5.4.9 | WP_046097070.1 | -
MTHFD: Methylenetetrahydrofolate dehydrogenase (NADP) | 5,10-Methylenetetrahydrofolate + Nicotinamide adenine dinucleotide phosphate ⇌ 5,10-Methenyltetrahydrofolate + Nicotinamide adenine dinucleotide phosphate - reduced | cytosol | 1.5.1.5 | WP_046097070.1 | -
THFAT: Tetrahydrofolate aminomethyltransferase | H2O + 5,10-Methenyltetrahydrofolate → 5-Formyltetrahydrofolate + H+ | cytosol | 2.1.2.10 | WP_046096985.1 | -
FOMETRi: Aminomethyltransferase | 5-Formyltetrahydrofolate + H+ → H2O + 5,10-Methenyltetrahydrofolate | cytosol | 2.1.2.10 | - | -

Genes: WP_046097070.1, WP_046096985.1